Lipid metabolism > phytosterol biosynthesis > plant sterol pathway > sterol delta7 reductase
Asparagus officinalis, MapMan bin assignment (PLAZA 5.0)

Identifier: 5.5.1.6
Parent bin: Lipid metabolism > phytosterol biosynthesis > plant sterol pathway

Genes assigned to this bin (1):
- evm.TU.AsparagusV1_05.2383.V1.1
